Organism: Renibacterium salmoninarum ATCC 33209. Proteins placed by automatic annotation (unreviewed entries).

Sub-pathway: L-homoserine from L-aspartate
Step 1 of 3: aspartate kinase (EC 2.7.2.4). Genes: RSal33209_3360 (A9WV49)
  L-aspartate + ATP = 4-phospho-L-aspartate + ADP [RHEA:23776]
Step 3 of 3: homoserine dehydrogenase (EC 1.1.1.3). Genes: RSal33209_1429 (A9WNA9)
  L-homoserine + NAD(+) = L-aspartate 4-semialdehyde + NADH + H(+) [RHEA:15757]
  L-homoserine + NADP(+) = L-aspartate 4-semialdehyde + NADPH + H(+) [RHEA:15761]

Sub-pathway: O-acetyl-L-homoserine from L-homoserine
Step 1 of 1: homoserine O-acetyltransferase (EC 2.3.1.31). Genes: metXA (RSal33209_1598, A9WMJ0)
  L-homoserine + acetyl-CoA = O-acetyl-L-homoserine + CoA [RHEA:13701]

Not placed at a step:
Other members. Genes: RSal33209_3451 (A9WVD9)

Pathway: L-methionine biosynthesis via de novo pathway (amino-acid biosynthesis) in Renibacterium salmoninarum ATCC 33209.
